A KEGG organism pathway
Organism: Acetobacter pomorum (Prokaryotes > Bacteria > Alphaproteobacteria > Acetobacter)
The steps and any description are KEGG's general ones. This genome's genes are matched to them by orthology.
Only part of this genome's gene assignments is listed here.

Reaction sequence 1:
Step 1: Cob(II)yrinate a,c diamide => Adenosyl cobyrinate a,c diamide. 2 ATP + 2 Cob(II)yrinate a,c diamide + [Reduced NADPH---hemoprotein reductase] <=> 2 Triphosphate + 2 Adenosyl cobyrinate a,c diamide + [Oxidized NADPH---hemoprotein reductase] (R12184, EC 2.5.1.17). Catalysed by cob(I)alamin adenosyltransferase: CPF11_03895; cob(I)alamin adenosyltransferase: cobO (CPF11_09375).
Step 2: Adenosyl cobyrinate a,c diamide => Adenosyl cobyrinate hexaamide. Adenosyl cobyrinate a,c diamide + 4 L-Glutamine + 4 ATP + 4 H2O <=> Adenosyl cobyrinate hexaamide + 4 L-Glutamate + 4 Orthophosphate + 4 ADP (R05225, EC 6.3.5.10). Catalysed by adenosylcobyric acid synthase: CPF11_09380.
Step 3: Adenosyl cobyrinate hexaamide => Adenosyl cobinamide. ATP + Adenosyl cobyrinate hexaamide + (R)-1-Aminopropan-2-ol <=> ADP + Orthophosphate + Adenosyl cobinamide (R07302, EC 6.3.1.10). Catalysed by adenosylcobinamide-phosphate synthase: cobD (CPF11_09390).
Step 4: Adenosyl cobinamide => Adenosyl cobinamide phosphate. Adenosyl cobinamide + ATP <=> Adenosyl cobinamide phosphate + ADP (R05221, EC 2.7.1.156). Catalysed by adenosylcobinamide kinase / adenosylcobinamide-phosphate guanylyltransferase: CPF11_09410. Alternatively: Adenosyl cobinamide + GTP <=> Adenosyl cobinamide phosphate + GDP (R06558, EC 2.7.1.156). Catalysed by adenosylcobinamide kinase / adenosylcobinamide-phosphate guanylyltransferase: CPF11_09410.
- Alternative to steps 3-4: Adenosyl cobyrinate hexaamide => Adenosyl cobinamide phosphate. Adenosyl cobyrinate hexaamide + D-1-Aminopropan-2-ol O-phosphate + ATP <=> Adenosyl cobinamide phosphate + ADP + Orthophosphate (R06529, EC 6.3.1.10). Catalysed by adenosylcobinamide-phosphate synthase: cobD.
Step 5: Adenosyl cobinamide phosphate => Adenosine-GDP-cobinamide. Adenosyl cobinamide phosphate + GTP <=> Adenosine-GDP-cobinamide + Diphosphate (R05222, EC 2.7.7.62). Catalysed by adenosylcobinamide kinase / adenosylcobinamide-phosphate guanylyltransferase: CPF11_09410.
Step 6: New starting compound: Dimethylbenzimidazole => N1-(5-Phospho-alpha-D-ribosyl)-5,6-dimethylbenzimidazole. Nicotinate D-ribonucleotide + Dimethylbenzimidazole <=> Nicotinate + N1-(5-Phospho-alpha-D-ribosyl)-5,6-dimethylbenzimidazole + H+ (R04148, EC 2.4.2.21). Catalysed by nicotinate-nucleotide--dimethylbenzimidazole phosphoribosyltransferase: cobT (CPF11_09405).
Step 7: N1-(5-Phospho-alpha-D-ribosyl)-5,6-dimethylbenzimidazole => alpha-Ribazole. N1-(5-Phospho-alpha-D-ribosyl)-5,6-dimethylbenzimidazole + H2O <=> alpha-Ribazole + Orthophosphate (R04594, EC 3.1.3.73). Catalysed by alpha-ribazole phosphatase: CPF11_07855, CPF11_09370.
Step 8: Adenosine-GDP-cobinamide + alpha-Ribazole => Cobamide coenzyme. Cobamide coenzyme + GMP <=> Adenosine-GDP-cobinamide + alpha-Ribazole (R05223, EC 2.7.8.26). Catalysed by adenosylcobinamide-GDP ribazoletransferase: cobS (CPF11_09400).

Reaction sequence 2 (genes listed for only part of it):
Step 1: Uroporphyrinogen III => Precorrin 2. 2 S-Adenosyl-L-methionine + Uroporphyrinogen III <=> 2 S-Adenosyl-L-homocysteine + Precorrin 2 (R03194, EC 2.1.1.107). Catalysed by uroporphyrin-III C-methyltransferase / precorrin-2 dehydrogenase / sirohydrochlorin ferrochelatase: cobA (CPF11_09695).
Step 2: Precorrin 2 => Sirohydrochlorin. Precorrin 2 + NAD+ <=> Sirohydrochlorin + NADH + H+ (R03947, EC 1.3.1.76). Catalysed by uroporphyrin-III C-methyltransferase / precorrin-2 dehydrogenase / sirohydrochlorin ferrochelatase: cobA.
Step 3: Sirohydrochlorin => Cobalt-sirohydrochlorin. Reaction R05807.
Step 4: Cobalt-sirohydrochlorin => Cobalt-factor III. Cobalt-sirohydrochlorin + S-Adenosyl-L-methionine <=> Cobalt-factor III + S-Adenosyl-L-homocysteine (R05808, EC 2.1.1.151). Catalysed by precorrin-2/cobalt-factor-2 C20-methyltransferase: CPF11_12895.
Step 5: Cobalt-factor III => Cobalt-precorrin 4. S-Adenosyl-L-methionine + Cobalt-factor III + Reduced acceptor <=> S-Adenosyl-L-homocysteine + Cobalt-precorrin 4 + Acceptor (R11580, EC 2.1.1.272). Catalysed by precorrin-3B C17-methyltransferase / cobalt-factor III methyltransferase: cobJ (CPF11_12900).
Step 6: Cobalt-precorrin 4 => Cobalt-precorrin 5A. Cobalt-precorrin 4 + S-Adenosyl-L-methionine <=> Cobalt-precorrin 5A + S-Adenosyl-L-homocysteine (R05810, EC 2.1.1.271). Catalysed by precorrin-4/cobalt-precorrin-4 C11-methyltransferase: cobM (CPF11_12920).
Step 7: Cobalt-precorrin 5A => Cobalt-precorrin 5B. Cobalt-precorrin 5A + H2O <=> Cobalt-precorrin 5B + Acetaldehyde (R07772, EC 3.7.1.12). Catalysed by cobalt-precorrin 5A hydrolase: CPF11_12915.
Step 8: Cobalt-precorrin 5B => Cobalt-precorrin 6. Cobalt-precorrin 5B + S-Adenosyl-L-methionine <=> Cobalt-precorrin 6 + S-Adenosyl-L-homocysteine (R07773, EC 2.1.1.195). Catalysed by cobalt-precorrin-5B (C1)-methyltransferase: CPF11_12925.
Step 9: Cobalt-precorrin 6 => Cobalt-dihydro-precorrin 6. Cobalt-precorrin 6 + NADH + H+ <=> Cobalt-dihydro-precorrin 6 + NAD+ (R05812, EC 1.3.1.106). Catalysed by precorrin-6A/cobalt-precorrin-6A reductase: CPF11_12905.
Step 10: Cobalt-dihydro-precorrin 6 => Cobalt-precorrin 7. Cobalt-dihydro-precorrin 6 + S-Adenosyl-L-methionine <=> Cobalt-precorrin 7 + S-Adenosyl-L-homocysteine + CO2 (R07774, EC 2.1.1.196). Catalysed by precorrin-6B C5,15-methyltransferase / cobalt-precorrin-6B C5,C15-methyltransferase: CPF11_12910.
Step 11: Cobalt-precorrin 7 => Cobalt-precorrin 8. Cobalt-precorrin 7 + S-Adenosyl-L-methionine <=> Cobalt-precorrin 8 + S-Adenosyl-L-homocysteine (R07775, EC 2.1.1.289). Catalysed by precorrin-6B C5,15-methyltransferase / cobalt-precorrin-6B C5,C15-methyltransferase: CPF11_12910.
Step 12: Cobalt-precorrin 8 <=> Cobyrinate (R05814, EC 5.4.99.60). Catalysed by precorrin-8X/cobalt-precorrin-8 methylmutase: CPF11_12890.
Step 13: Cobyrinate => Cob(II)yrinate a,c diamide. Cobyrinate + 2 L-Glutamine + 2 ATP + 2 H2O <=> Cob(II)yrinate a,c diamide + 2 L-Glutamate + 2 ADP + 2 Orthophosphate (R05815, EC 6.3.5.11). Catalysed by cobyrinic acid a,c-diamide synthase: CPF11_09365.

Reaction sequence 3 (genes listed for only part of it):
Step 1: Uroporphyrinogen III => Precorrin 2. Reaction R03194 (cobA), as in step 1 of reaction sequence 2.
Step 2: Precorrin 2 => Precorrin 3A. S-Adenosyl-L-methionine + Precorrin 2 <=> S-Adenosyl-L-homocysteine + Precorrin 3A + H+ (R03948, EC 2.1.1.130). Catalysed by precorrin-2/cobalt-factor-2 C20-methyltransferase: CPF11_12895.
Step 3: Precorrin 3A => Precorrin 3B. Precorrin 3A + Oxygen + NADH + H+ <=> Precorrin 3B + NAD+ + H2O (R05217, EC 1.14.13.83). Catalysed by precorrin-3B synthase: CPF11_12885.
Step 4: Precorrin 3B => Precorrin 4. S-Adenosyl-L-methionine + Precorrin 3B <=> S-Adenosyl-L-homocysteine + Precorrin 4 (R05180, EC 2.1.1.131). Catalysed by precorrin-3B C17-methyltransferase / cobalt-factor III methyltransferase: cobJ.
Step 5: Precorrin 4 => Precorrin 5. S-Adenosyl-L-methionine + Precorrin 4 <=> S-Adenosyl-L-homocysteine + Precorrin 5 (R05181, EC 2.1.1.133). Catalysed by precorrin-4/cobalt-precorrin-4 C11-methyltransferase: cobM.
Step 6: Precorrin 5 => Precorrin 6X. Reaction R05219.
Step 7: Precorrin 6X => Precorrin 6Y. Precorrin 6Y + NADP+ <=> Precorrin 6X + NADPH + H+ (R05150, EC 1.3.1.54). Catalysed by precorrin-6A/cobalt-precorrin-6A reductase: CPF11_12905.
Step 8: Precorrin 6Y => Precorrin 8X. 2 S-Adenosyl-L-methionine + Precorrin 6Y <=> 2 S-Adenosyl-L-homocysteine + Precorrin 8X + CO2 (R05149, EC 2.1.1.132). Catalysed by precorrin-6B C5,15-methyltransferase / cobalt-precorrin-6B C5,C15-methyltransferase: CPF11_12910.
Step 9: Precorrin 8X <=> Hydrogenobyrinate (R05177, EC 5.4.99.61). Catalysed by precorrin-8X/cobalt-precorrin-8 methylmutase: CPF11_12890.
Step 10: Hydrogenobyrinate => Hydrogenobyrinate a,c diamide. Hydrogenobyrinate + 2 L-Glutamine + 2 ATP + 2 H2O <=> Hydrogenobyrinate a,c diamide + 2 Orthophosphate + 2 L-Glutamate + 2 ADP (R05224, EC 6.3.5.9). Catalysed by cobyrinic acid a,c-diamide synthase: CPF11_09365.
Step 11: Hydrogenobyrinate a,c diamide => Cob(II)yrinate a,c diamide. Hydrogenobyrinate a,c diamide + Cobalt ion + ATP + H2O <=> Cob(II)yrinate a,c diamide + Orthophosphate + ADP + H+ (R05227, EC 6.6.1.2). Catalysed by cobaltochelatase CobN: CPF11_09360; cobaltochelatase CobS: cobS (CPF11_01875); cobaltochelatase CobT: cobT (CPF11_01880).

Reaction sequence 4 (genes listed for only part of it):
Step 1: L-Glutamate => L-Glutamyl-tRNA(Glu). tRNA(Glu) + L-Glutamate + ATP <=> L-Glutamyl-tRNA(Glu) + Diphosphate + AMP (R05578, EC 6.1.1.17). Catalysed by glutamyl-tRNA synthetase: CPF11_03675, CPF11_10630.
Step 2: L-Glutamyl-tRNA(Glu) => (S)-4-Amino-5-oxopentanoate. Reaction R04109.
Step 3: (S)-4-Amino-5-oxopentanoate => 5-Aminolevulinate. Reaction R02272.
Step 4: 5-Aminolevulinate => Porphobilinogen. 2 5-Aminolevulinate <=> Porphobilinogen + 2 H2O (R00036, EC 4.2.1.24). Catalysed by porphobilinogen synthase: CPF11_10530.
Step 5: Porphobilinogen => Hydroxymethylbilane. 4 Porphobilinogen + H2O <=> Hydroxymethylbilane + 4 Ammonia (R00084, EC 2.5.1.61). Catalysed by hydroxymethylbilane synthase: CPF11_03500.
Step 6: Hydroxymethylbilane => Uroporphyrinogen III. Hydroxymethylbilane <=> Uroporphyrinogen III + H2O (R03165, EC 4.2.1.75). Catalysed by uroporphyrinogen-III synthase: CPF11_03495.
Step 7: Uroporphyrinogen III => Coproporphyrinogen III. Uroporphyrinogen III <=> Coproporphyrinogen III + 4 CO2 (R03197, EC 4.1.1.37). Catalysed by uroporphyrinogen decarboxylase: CPF11_07345.
Step 8: Coproporphyrinogen III => Protoporphyrinogen IX. Coproporphyrinogen III + Oxygen <=> Protoporphyrinogen IX + 2 CO2 + 2 H2O (R03220, EC 1.3.3.3). Catalysed by coproporphyrinogen III oxidase: CPF11_03455. Alternatively: Coproporphyrinogen III + 2 S-Adenosyl-L-methionine <=> Protoporphyrinogen IX + 2 CO2 + 2 L-Methionine + 2 5'-Deoxyadenosine (R06895, EC 1.3.98.3). Catalysed by oxygen-independent coproporphyrinogen III oxidase: hemN (CPF11_07935).
Step 9: Protoporphyrinogen IX => Protoporphyrin. Protoporphyrinogen IX + 3 Acceptor <=> Protoporphyrin + 3 Reduced acceptor (R12605, EC 1.3.99.-). Catalysed by protoporphyrinogen IX oxidase: CPF11_07355.
Step 10: Protoporphyrin => Heme. Protoporphyrin + Fe2+ <=> Heme + 2 H+ (R00310, EC 4.98.1.1). Catalysed by protoporphyrin/coproporphyrin ferrochelatase: CPF11_08040.

Further reactions:
- Coproporphyrin III => Fe-coproporphyrin III. Fe-coproporphyrin III + 2 H+ <=> Coproporphyrin III + Fe2+ (R11329, EC 4.99.1.9). Catalysed by protoporphyrin/coproporphyrin ferrochelatase: CPF11_08040.
- Glycine => 5-Aminolevulinate. Succinyl-CoA + Glycine <=> 5-Aminolevulinate + CoA + CO2 (R00830, EC 2.3.1.37). Catalysed by 5-aminolevulinate synthase: hemA (CPF11_07145).
- Sirohydrochlorin => Siroheme. Siroheme + 2 H+ <=> Fe2+ + Sirohydrochlorin (R02864, EC 4.99.1.4). Catalysed by uroporphyrin-III C-methyltransferase / precorrin-2 dehydrogenase / sirohydrochlorin ferrochelatase: cobA.
- Cob(I)yrinate a,c diamide => Adenosyl cobyrinate a,c diamide. Cob(I)yrinate a,c diamide + ATP <=> Adenosyl cobyrinate a,c diamide + Triphosphate (R05220, EC 2.5.1.17). Catalysed by cob(I)alamin adenosyltransferase: CPF11_03895; cob(I)alamin adenosyltransferase: cobO.
- Uroporphyrinogen I => Coproporphyrinogen I. Uroporphyrinogen I <=> Coproporphyrinogen I + 4 CO2 (R04972, EC 4.1.1.37). Catalysed by uroporphyrinogen decarboxylase: CPF11_07345.
- Fe2+ => Fe3+. Oxygen + 4 Fe2+ + 4 H+ <=> 4 Fe3+ + 2 H2O (R00078, EC 1.16.3.1). Catalysed by bacterioferritin: bfr (CPF11_08875).
- Heme => Heme O. Heme + H2O + trans,trans-Farnesyl diphosphate <=> Heme O + Diphosphate (R07411, EC 2.5.1.141). Catalysed by heme o synthase: CPF11_11885.
- Heme O => Heme A. Heme O + H2O + 2 Acceptor <=> Heme A + 2 Reduced acceptor (R07412, EC 1.17.99.9). Catalysed by heme a synthase: CPF11_06950.
- Heme => Biliverdin-IX-delta + Fe2+. Heme + 3 Reduced acceptor + 3 Oxygen <=> Biliverdin-IX-delta + CO + Fe2+ + 3 Acceptor + 3 H2O (R11816, EC 1.14.99.58). Catalysed by heme oxygenase (biliverdin-IX-beta and delta-forming): CPF11_00660.
- Heme => Biliverdin-IX-beta + Fe2+. Heme + 3 Reduced acceptor + 3 Oxygen <=> Biliverdin-IX-beta + CO + Fe2+ + 3 Acceptor + 3 H2O (R11817, EC 1.14.99.58). Catalysed by heme oxygenase (biliverdin-IX-beta and delta-forming): CPF11_00660.
- Cob(I)alamin => Cobamide coenzyme. ATP + Cob(I)alamin <=> Triphosphate + Cobamide coenzyme (R01492, EC 2.5.1.17). Catalysed by cob(I)alamin adenosyltransferase: CPF11_03895; cob(I)alamin adenosyltransferase: cobO.
- Cobinamide => Adenosyl cobinamide. ATP + Cobinamide <=> Triphosphate + Adenosyl cobinamide (R07268, EC 2.5.1.17). Catalysed by cob(I)alamin adenosyltransferase: CPF11_03895; cob(I)alamin adenosyltransferase: cobO.

The pathway described above: Porphyrin metabolism - Acetobacter pomorum
KEGG pathway apom00860
Class: Metabolism > Metabolism of cofactors and vitamins

Porphyrins are a group of chemical compounds with the backbone ring structure consisting of four linked pyrrole units. Metal complexes of porphyrins, as well as those of corrinoids with the one-carbon shorter ring structure, play important biological roles. They include iron-containing heme, magnesium-containing chlorophyll, nickel-containing coenzyme F430 and cobalt-containing cobamide (such as vitamin B12 coenzyme) as shown in this map.

Modules complete in this genome:
- Cobalamin biosynthesis, cobyrinate a,c-diamide => cobalamin (M00122)
